Interferon-mediated signaling
Canis familiaris pathway, WikiPathways WP4558
This pathway was inferred from Homo sapiens pathway WP4558.gpml (WP4558_r129726) with a 85.0% conversion rate.
Classified as: type II interferon signaling pathway; signaling pathway; type I interferon signaling pathway

Interferons (IFNs) can be devided in three classes, Type I, II and III. Type I IFNs are created when the cell surface or specific receptors recognize microbial products; these are structural homologues of one another which bind the same receptor. Binding to this receptor leads to an activation of kinases which regulate the phosphorylation and therefore activation of some STAT proteins (see PW for details). 
There is only 1 Type II interferon, INF-gamma, consisting of two subunits (R1 and R2), which associate with Jak 1 and 2, respectively. Activation of Jak1 and Jak2 leads to phosphorylation of STAT1, which ultimately binds to IFN-gamma-activated sequence (GAS) elements, regulating the transcription of genes.  
Type III interferons are considered a protein family of 4, which bind to a different receptor compared to Type I interferons, however they trigger the same STAT1+2 phosphorylation reactions as TypeI IFNs.

Steps of the pathway (the order is not curated; it follows the arrows of the diagram):
1. IRF9 leads to IRF9

Also drawn, without a connecting line: IFNLR1; IL10RB; IFNAR2; IFNAR1; IFNGR1; IFNGR2; JAK1; TYK2; JAK2; STAT1; STAT2; PIK3R1; PIK3CA; IRF9; PRKCA

Gene products (22): JAK1, TYK2, JAK2, STAT1, STAT2, PIK3R1, PIK3CA, PRKCA, IRF9, IFNAR2, IFNAR1, IFNGR1, IFNGR2, LOC100682977, IFNG, IFNLR1, IL10RB, IL29L, IFNL3, IFNB1, IFNE, IFNK

Diagram labels: Extracellular space; Interferons-stimulated genes; ISRE; GAS; Nucleus
References:
- Hervas-Stubbs S et al. (2011) Direct effects of type I interferons on cells of the immune system. Clin Cancer Res. PMID 21372217
- Mesev EV et al. (2019) Decoding type I and III interferon signalling during viral infection. Nat Microbiol. PMID 30936491
- Platanias LC (2005) Mechanisms of type-I- and type-II-interferon-mediated signalling. Nat Rev Immunol. PMID 15864272